MapMan bin: Multi-process regulation > Programmed Cell Death (PCD) system > PCD suppressor (BI-1)
Species: Calamus simplicifolius
Database: MapMan bin assignment (PLAZA 5.0)
Identifier: 27.2.3
Parent bin: Multi-process regulation > Programmed Cell Death (PCD) system

Genes assigned to this bin (2):
- CALSI_Maker00005915
- CALSI_Maker00005916
